# Solute transport > carrier-mediated transport > VIT family > metal cation transporter (VIT)

Organism: Spirodela polyrhiza
Source: MapMan bin assignment (PLAZA 5.0)

Genes assigned to this bin (2):
- Spipo16G0007000
- Spipo0G0180100

Identifier: 24.2.12.1
Parent bin: Solute transport > carrier-mediated transport > VIT family
